# Cell wall organisation > cellulose > cellulose synthase complex (CSC) > CSC components > cellulose synthase (CesA)

Organism: Capsicum annuum
Source: MapMan bin assignment (PLAZA 5.0)

Genes assigned to this bin (9):
- CAN.G1380.3
- CAN.G144.14
- CAN.G160.26
- CAN.G219.3
- CAN.G264.7
- CAN.G411.58
- CAN.G476.11
- CAN.G517.14
- CAN.G89.8

Identifier: 21.1.1.1.1
Parent bin: Cell wall organisation > cellulose > cellulose synthase complex (CSC) > CSC components
